Phosphatidylethanolamine biosynthesis in Sutterella megalosphaeroides

Class: Phospholipid metabolism. Proteins placed by automatic annotation (unreviewed entries).

Sub-pathway: phosphatidylethanolamine from CDP-diacylglycerol
Step 2 of 2: phosphatidylserine decarboxylase (EC 4.1.1.65). Genes: psd (SUTMEG_18070, A0A2Z6IGN6)
  a 1,2-diacyl-sn-glycero-3-phospho-L-serine + H(+) = a 1,2-diacyl-sn-glycero-3-phosphoethanolamine + CO2 [RHEA:20828]
